MapMan bin: Lipid metabolism > glycerolipid biosynthesis > triacylglycerol > acyl-CoA:diacylglycerol acyltransferase activities > cytosolic acyl-CoA:diacylglycerol acyltransferase (DGAT3)
Species: Carpinus fangiana
Database: MapMan bin assignment (PLAZA 5.0)
Identifier: 5.2.3.1.3
Parent bin: Lipid metabolism > glycerolipid biosynthesis > triacylglycerol > acyl-CoA:diacylglycerol acyltransferase activities

Genes assigned to this bin (1):
- Cfa015740
